# Protein degradation > peptide tagging > Related-to-Ubiquitin (RUB/NEDD8)-anchor modification (neddylation) > RUB conjugation E2 protein (RCE1)

Organism: Arabidopsis thaliana
Source: MapMan bin assignment (Mercator4 X4, Ensembl Plants 39)

Genes assigned to this bin (2):
- AT2G18600 (Ubiquitin-conjugating enzyme family protein)
- RCE1 (RUB1 conjugating enzyme 1)

Identifier: 19.4.3.5
Parent bin: Protein degradation > peptide tagging > Related-to-Ubiquitin (RUB/NEDD8)-anchor modification (neddylation)
